Organism: Coptis chinensis. Proteins placed by automatic annotation (unreviewed entries).

Sub-pathway: (R)-mevalonate from acetyl-CoA
Step 2 of 3: hydroxymethylglutaryl-CoA synthase (EC 2.3.3.10). Genes: IFM89_020631 (A0A835IDP3)
  acetoacetyl-CoA + acetyl-CoA + H2O = (3S)-3-hydroxy-3-methylglutaryl-CoA + CoA + H(+) [RHEA:10188]
Step 3 of 3: hydroxymethylglutaryl-CoA reductase (NADPH) (EC 1.1.1.34). Genes: IFM89_023336 (A0A835HJD6)
  (R)-mevalonate + 2 NADP(+) + CoA = (3S)-3-hydroxy-3-methylglutaryl-CoA + 2 NADPH + 2 H(+) [RHEA:15989]

Not placed at a step:
Other members. Genes: IFM89_036550 (A0A835HJ34), IFM89_024035 (A0A835HJK0), IFM89_027902 (A0A835HKD0), IFM89_030775 (A0A835IF07), IFM89_020931 (A0A835IQ17), IFM89_023404 (A0A835IY07), IFM89_024047 (A0A835LKC2), IFM89_024533 (A0A835LRB3), IFM89_011487 (A0A835LZ86)

Pathway: (R)-mevalonate biosynthesis (metabolic intermediate biosynthesis) in Coptis chinensis.
